Protoporphyrin-IX biosynthesis in Rubinisphaera brasiliensis DSM 5305

Class: Porphyrin-containing compound metabolism. Proteins placed by automatic annotation (unreviewed entries).

Sub-pathway: 5-aminolevulinate from L-glutamyl-tRNA(Glu)
Step 1 of 2: glutamyl-tRNA reductase (EC 1.2.1.70). Genes: hemA (Plabr_0031, F0SLI0)
  (S)-4-amino-5-oxopentanoate + tRNA(Glu) + NADP(+) = L-glutamyl-tRNA(Glu) + NADPH + H(+) [RHEA:12344]
Step 2 of 2: glutamate-1-semialdehyde 2,1-aminomutase (EC 5.4.3.8). Genes: hemL (Plabr_4783, F0SRA3)
  (S)-4-amino-5-oxopentanoate = 5-aminolevulinate [RHEA:14265]

Sub-pathway: coproporphyrinogen-III from 5-aminolevulinate
Step 1 of 4: porphobilinogen synthase (EC 4.2.1.24). Genes: Plabr_4011 (F0SGI3)
  2 5-aminolevulinate = porphobilinogen + 2 H2O + H(+) [RHEA:24064]
Step 2 of 4: hydroxymethylbilane synthase (EC 2.5.1.61). Genes: hemC (Plabr_2100, F0SJC8)
  4 porphobilinogen + H2O = hydroxymethylbilane + 4 NH4(+) [RHEA:13185]
Step 4 of 4: uroporphyrinogen decarboxylase (EC 4.1.1.37). Genes: hemE (Plabr_2406, F0SN03)
  uroporphyrinogen III + 4 H(+) = coproporphyrinogen III + 4 CO2 [RHEA:19865]
